Protein homeostasis > ubiquitin-proteasome system > ubiquitin-fold protein conjugation > URM conjugation
Trochodendron aralioides, MapMan bin assignment (PLAZA 5.0)

Identifier: 19.2.2.7
Parent bin: Protein homeostasis > ubiquitin-proteasome system > ubiquitin-fold protein conjugation
Child terms with annotated genes: Protein homeostasis > ubiquitin-proteasome system > ubiquitin-fold protein conjugation > URM conjugation > ubiquitin-fold protein (URM1) (2)

Protein homeostasis > ubiquitin-proteasome system > ubiquitin-fold protein conjugation > URM conjugation > ubiquitin-fold protein (URM1) (2):
- TAR636G0701
- TAR375G0946
